Organism: Ananas comosus
Source: MapMan bin assignment (PLAZA 5.0)

Nitrilase (1):
LOC109708022

MapMan bin: Clade-specific metabolism > Brassicaceae > glucosinolate degradation
Identifier: 30.1.2
Parent bin: Clade-specific metabolism > Brassicaceae
Child terms with annotated genes: Clade-specific metabolism > Brassicaceae > glucosinolate degradation > nitrilase (1)
